IMP biosynthesis via de novo pathway in Flavobacterium crassostreae

Class: Purine metabolism. Proteins placed by automatic annotation (unreviewed entries).

Sub-pathway: IMP from 5-formamido-1-(5-phospho-D-ribosyl)imidazole-4-carboxamide
Step 1 of 1: IMP cyclohydrolase (EC 3.5.4.10); phosphoribosylaminoimidazolecarboxamide formyltransferase (EC 2.1.2.3). Genes: purH (LPBF_09025, A0A1B9DZS5)
  IMP + H2O = 5-formamido-1-(5-phospho-D-ribosyl)imidazole-4-carboxamide [RHEA:18445]
  (6R)-10-formyltetrahydrofolate + 5-amino-1-(5-phospho-beta-D-ribosyl)imidazole-4-carboxamide = 5-formamido-1-(5-phospho-D-ribosyl)imidazole-4-carboxamide + (6S)-5,6,7,8-tetrahydrofolate [RHEA:22192]

Sub-pathway: N(1)-(5-phospho-D-ribosyl)glycinamide from 5-phospho-alpha-D-ribose 1-diphosphate
Step 2 of 2: phosphoribosylamine--glycine ligase (EC 6.3.4.13). Genes: purD (LPBF_04260, A0A1B9E5I2)
  5-phospho-beta-D-ribosylamine + glycine + ATP = N(1)-(5-phospho-beta-D-ribosyl)glycinamide + ADP + phosphate + H(+) [RHEA:17453]

Sub-pathway: N(2)-formyl-N(1)-(5-phospho-D-ribosyl)glycinamide from N(1)-(5-phospho-D-ribosyl)glycinamide (10-formyl THF route)
Step 1 of 1: phosphoribosylglycinamide formyltransferase 1 (EC 2.1.2.2). Genes: LPBF_04830 (A0A1B9E5W8)
  N(1)-(5-phospho-beta-D-ribosyl)glycinamide + (6R)-10-formyltetrahydrofolate = N(2)-formyl-N(1)-(5-phospho-beta-D-ribosyl)glycinamide + (6S)-5,6,7,8-tetrahydrofolate + H(+) [RHEA:15053]

Sub-pathway: 5-amino-1-(5-phospho-D-ribosyl)imidazole from N(2)-formyl-N(1)-(5-phospho-D-ribosyl)glycinamide
Step 1 of 2: phosphoribosylformylglycinamidine synthase (EC 6.3.5.3). Genes: purL (LPBF_07910, A0A1B9E0T2)
  N(2)-formyl-N(1)-(5-phospho-beta-D-ribosyl)glycinamide + L-glutamine + ATP + H2O = 2-formamido-N(1)-(5-O-phospho-beta-D-ribosyl)acetamidine + L-glutamate + ADP + phosphate + H(+) [RHEA:17129]
Step 2 of 2: phosphoribosylformylglycinamidine cyclo-ligase (EC 6.3.3.1). Genes: LPBF_02540 (A0A1B9E907)
  2-formamido-N(1)-(5-O-phospho-beta-D-ribosyl)acetamidine + ATP = 5-amino-1-(5-phospho-beta-D-ribosyl)imidazole + ADP + phosphate + H(+) [RHEA:23032]

Sub-pathway: 5-amino-1-(5-phospho-D-ribosyl)imidazole-4-carboxylate from 5-amino-1-(5-phospho-D-ribosyl)imidazole (N5-CAIR route)
Step 1 of 2: 5-(carboxyamino)imidazole ribonucleotide synthase (EC 6.3.4.18). Genes: purK (LPBF_06800, A0A1B9E3X6)
  5-amino-1-(5-phospho-beta-D-ribosyl)imidazole + hydrogencarbonate + ATP = 5-carboxyamino-1-(5-phospho-D-ribosyl)imidazole + ADP + phosphate + 2 H(+) [RHEA:19317]
Step 2 of 2: 5-(carboxyamino)imidazole ribonucleotide mutase (EC 5.4.99.18). Genes: purE (LPBF_06815, A0A1B9E408)
  5-carboxyamino-1-(5-phospho-D-ribosyl)imidazole + H(+) = 5-amino-1-(5-phospho-D-ribosyl)imidazole-4-carboxylate [RHEA:13193]

Sub-pathway: 5-amino-1-(5-phospho-D-ribosyl)imidazole-4-carboxamide from 5-amino-1-(5-phospho-D-ribosyl)imidazole-4-carboxylate
Step 1 of 2: phosphoribosylaminoimidazolesuccinocarboxamide synthase (EC 6.3.2.6). Genes: purC (LPBF_12420, A0A1B9DKL0)
  5-amino-1-(5-phospho-D-ribosyl)imidazole-4-carboxylate + L-aspartate + ATP = (2S)-2-[5-amino-1-(5-phospho-beta-D-ribosyl)imidazole-4-carboxamido]succinate + ADP + phosphate + 2 H(+) [RHEA:22628]
